Organism: Ancylobacter pratisalsi DSM 102029, genome GCF_010669125.1 (Alphaproteobacteria); 2 of 2 orthologous groups of one pathway present.

- AdhE, Succinate-semialdehyde dehydrogenase (COG1012; EC 1.2.1.16): G3A50_RS00070 (WP_163073222.1, 496 aa), G3A50_RS02600 (WP_163073802.1, 505 aa), G3A50_RS06285 (WP_246252379.1, 488 aa), G3A50_RS08245 (WP_163074787.1, 494 aa), G3A50_RS10375 (WP_163075219.1, 497 aa), G3A50_RS11625 (WP_163077575.1, 529 aa), G3A50_RS12040 (WP_163075502.1, 461 aa), G3A50_RS13020 (WP_163075673.1, 473 aa), G3A50_RS13580 (WP_163075770.1, 456 aa), G3A50_RS13875 (WP_163075820.1, 458 aa), G3A50_RS14685 (WP_163075962.1, 481 aa), G3A50_RS15495 (WP_163076103.1, 479 aa), G3A50_RS16650 (WP_163076299.1, 485 aa), G3A50_RS20775 (WP_246252527.1, 495 aa), G3A50_RS21190 (WP_163077082.1, 491 aa), G3A50_RS21205 (WP_163077085.1, 484 aa)
  (1) succinate semialdehyde + NADP(+) + H2O = succinate + NADPH + 2 H(+). (2) succinate semialdehyde + NAD(+) + H2O = succinate + NADH + 2 H(+)
- PutA, Proline dehydrogenase (COG0506; EC 1.5.5.2): G3A50_RS19160 (WP_163076728.1, 1278 aa)
  L-proline + a quinone = (S)-1-pyrroline-5-carboxylate + a quinol + H(+)

Pathway or system: Proline degradation.
